One subsystem of Lelliottia_amnigena_S31_bc31_testmultiplegenomes (TheMEMOLab/SalmonMicrobialGenomeAtlas_SMGA), a genome-scale metabolic model of Lelliottia amnigena: 24 reactions and 63 genes.

reaction | equation | compartment | EC | gene rule | PMID
aspartate kinase, irreversible | L-aspartate + ATP → 4-Phospho-L-aspartate + ADP | cytosol | - | Lelliottia_amnigena_S31_bc31__testmultiplegenomes.RAST.CDS.1723 or Lelliottia_amnigena_S31_bc31__testmultiplegenomes.RAST.CDS.1136 or Lelliottia_amnigena_S31_bc31__testmultiplegenomes.RAST.CDS.1135 or Lelliottia_amnigena_S31_bc31__testmultiplegenomes.RAST.CDS.1138 or Lelliottia_amnigena_S31_bc31__testmultiplegenomes.RAST.CDS.1137 or Lelliottia_amnigena_S31_bc31__testmultiplegenomes.RAST.CDS.2398 | -
aspartate-semialdehyde dehydrogenase | L-Aspartate 4-semialdehyde + Nicotinamide adenine dinucleotide phosphate + hydrogenphosphate ⇌ 4-Phospho-L-aspartate + proton + Nicotinamide adenine dinucleotide phosphate - reduced | cytosol | 1.2.1.11 | Lelliottia_amnigena_S31_bc31__testmultiplegenomes.RAST.CDS.2731 or Lelliottia_amnigena_S31_bc31__testmultiplegenomes.RAST.CDS.2732 | -
L-allo-threonine dehydrogenase | L-Allo-threonine + Nicotinamide adenine dinucleotide phosphate ⇌ L-2-amino-3-oxobutanoic acid + proton + Nicotinamide adenine dinucleotide phosphate - reduced | cytosol | 1.1.1.381 | Lelliottia_amnigena_S31_bc31__testmultiplegenomes.RAST.CDS.5181 | -
L-2-amino-3-oxobutanoate decarboxylation (spontaneous) | L-2-amino-3-oxobutanoic acid + proton → ammonioacetone + Carbon dioxide | cytosol | 1.1.1.381 | Lelliottia_amnigena_S31_bc31__testmultiplegenomes.RAST.CDS.5181 | -
Aminoacetone:Oxygen Oxidoreductase (Deaminating) (Flavin-Containing) | ammonioacetone + Water + O2 → Hydrogen peroxide + methylglyoxal + Ammonium | cytosol | 1.4.3.21, 1.4.3.4, 1.4.3.6 | Lelliottia_amnigena_S31_bc31__testmultiplegenomes.RAST.CDS.5692 | -
choline dehydrogenase | Choline + Nicotinamide adenine dinucleotide → betaine aldehyde + proton + Nicotinamide adenine dinucleotide - reduced | cytosol | 1.1.1, 1.1.1.1 | Lelliottia_amnigena_S31_bc31__testmultiplegenomes.RAST.CDS.3031 or Lelliottia_amnigena_S31_bc31__testmultiplegenomes.RAST.CDS.4062 or Lelliottia_amnigena_S31_bc31__testmultiplegenomes.RAST.CDS.3032 or Lelliottia_amnigena_S31_bc31__testmultiplegenomes.RAST.CDS.7987 or Lelliottia_amnigena_S31_bc31__testmultiplegenomes.RAST.CDS.1867 or Lelliottia_amnigena_S31_bc31__testmultiplegenomes.RAST.CDS.7988 or Lelliottia_amnigena_S31_bc31__testmultiplegenomes.RAST.CDS.3030 or Lelliottia_amnigena_S31_bc31__testmultiplegenomes.RAST.CDS.1865 or Lelliottia_amnigena_S31_bc31__testmultiplegenomes.RAST.CDS.1868 or Lelliottia_amnigena_S31_bc31__testmultiplegenomes.RAST.CDS.1866 | -
glycerate dehydrogenase | proton + 3-hydroxypyruvate + Nicotinamide adenine dinucleotide - reduced ⇌ D-glycerate + Nicotinamide adenine dinucleotide | cytosol | - | Lelliottia_amnigena_S31_bc31__testmultiplegenomes.RAST.CDS.5611 or Lelliottia_amnigena_S31_bc31__testmultiplegenomes.RAST.CDS.5612 or Lelliottia_amnigena_S31_bc31__testmultiplegenomes.RAST.CDS.5613 | -
homoserine dehydrogenase (NADH) | L-homoserine + Nicotinamide adenine dinucleotide ⇌ L-Aspartate 4-semialdehyde + proton + Nicotinamide adenine dinucleotide - reduced | cytosol | - | Lelliottia_amnigena_S31_bc31__testmultiplegenomes.RAST.CDS.1135 or Lelliottia_amnigena_S31_bc31__testmultiplegenomes.RAST.CDS.1136 or Lelliottia_amnigena_S31_bc31__testmultiplegenomes.RAST.CDS.2398 or Lelliottia_amnigena_S31_bc31__testmultiplegenomes.RAST.CDS.1137 or Lelliottia_amnigena_S31_bc31__testmultiplegenomes.RAST.CDS.1138 | -
homoserine dehydrogenase (NADPH) | L-homoserine + Nicotinamide adenine dinucleotide phosphate ⇌ L-Aspartate 4-semialdehyde + proton + Nicotinamide adenine dinucleotide phosphate - reduced | cytosol | 1.1.1.3 | Lelliottia_amnigena_S31_bc31__testmultiplegenomes.RAST.CDS.1136 or Lelliottia_amnigena_S31_bc31__testmultiplegenomes.RAST.CDS.1135 or Lelliottia_amnigena_S31_bc31__testmultiplegenomes.RAST.CDS.1138 or Lelliottia_amnigena_S31_bc31__testmultiplegenomes.RAST.CDS.2398 or Lelliottia_amnigena_S31_bc31__testmultiplegenomes.RAST.CDS.1137 | -
homoserine kinase | ATP + L-homoserine → ADP + proton + O-phosphonato-L-homoserine(2-) | cytosol | 2.7.1.39 | Lelliottia_amnigena_S31_bc31__testmultiplegenomes.RAST.CDS.1133 or Lelliottia_amnigena_S31_bc31__testmultiplegenomes.RAST.CDS.1134 | -
Threonine Synthase | Water + O-phosphonato-L-homoserine(2-) → hydrogenphosphate + L-threonine | cytosol | 4.2.3.1 | Lelliottia_amnigena_S31_bc31__testmultiplegenomes.RAST.CDS.1132 | -
Threonine aldolase | L-threonine → Acetaldehyde + Glycine | cytosol | - | Lelliottia_amnigena_S31_bc31__testmultiplegenomes.RAST.CDS.5903 | -
glycine-cleavage complex | Glycine + proton + Lipoylprotein → S-Aminomethyldihydrolipoylprotein + Carbon dioxide | cytosol | 1.4.4.2 | Lelliottia_amnigena_S31_bc31__testmultiplegenomes.RAST.CDS.3540 or Lelliottia_amnigena_S31_bc31__testmultiplegenomes.RAST.CDS.3538 or Lelliottia_amnigena_S31_bc31__testmultiplegenomes.RAST.CDS.3539 | -
glycine cleavage complex | S-Aminomethyldihydrolipoylprotein + 5,6,7,8-Tetrahydrofolate → Dihydrolipolprotein + 5,10-Methylenetetrahydrofolate + Ammonium | cytosol | 2.1.2.10 | Lelliottia_amnigena_S31_bc31__testmultiplegenomes.RAST.CDS.3536 and Lelliottia_amnigena_S31_bc31__testmultiplegenomes.RAST.CDS.3537 | -
glycine-cleavage complex | Dihydrolipolprotein + Nicotinamide adenine dinucleotide → proton + Lipoylprotein + Nicotinamide adenine dinucleotide - reduced | cytosol | 1.8.1.4 | Lelliottia_amnigena_S31_bc31__testmultiplegenomes.RAST.CDS.930 or Lelliottia_amnigena_S31_bc31__testmultiplegenomes.RAST.CDS.929 or Lelliottia_amnigena_S31_bc31__testmultiplegenomes.RAST.CDS.927 or Lelliottia_amnigena_S31_bc31__testmultiplegenomes.RAST.CDS.928 | -
Glycine Hydroxymethyltransferase, Reversible | L-serine + 5,6,7,8-Tetrahydrofolate ⇌ Glycine + Water + 5,10-Methylenetetrahydrofolate | cytosol | 2.1.2.1 | Lelliottia_amnigena_S31_bc31__testmultiplegenomes.RAST.CDS.6685 | -
glycine C-acetyltransferase irreversible | Acetyl-CoA + Glycine → L-2-amino-3-oxobutanoic acid + Coenzyme A | cytosol | - | Lelliottia_amnigena_S31_bc31__testmultiplegenomes.RAST.CDS.1933 or Lelliottia_amnigena_S31_bc31__testmultiplegenomes.RAST.CDS.1932 or Lelliottia_amnigena_S31_bc31__testmultiplegenomes.RAST.CDS.1935 or Lelliottia_amnigena_S31_bc31__testmultiplegenomes.RAST.CDS.1934 | -
L-threonine dehydrogenase | Nicotinamide adenine dinucleotide + L-threonine → L-2-amino-3-oxobutanoic acid + proton + Nicotinamide adenine dinucleotide - reduced | cytosol | 1.1.1.103 | Lelliottia_amnigena_S31_bc31__testmultiplegenomes.RAST.CDS.1926 or Lelliottia_amnigena_S31_bc31__testmultiplegenomes.RAST.CDS.1928 or Lelliottia_amnigena_S31_bc31__testmultiplegenomes.RAST.CDS.1929 or Lelliottia_amnigena_S31_bc31__testmultiplegenomes.RAST.CDS.1930 or Lelliottia_amnigena_S31_bc31__testmultiplegenomes.RAST.CDS.1931 or Lelliottia_amnigena_S31_bc31__testmultiplegenomes.RAST.CDS.1927 | -
L-Threonine Deaminase | L-threonine → 2-Oxobutanoate + Ammonium | cytosol | 4.3.1.19 | (Lelliottia_amnigena_S31_bc31__testmultiplegenomes.RAST.CDS.3177 or Lelliottia_amnigena_S31_bc31__testmultiplegenomes.RAST.CDS.3178) or (Lelliottia_amnigena_S31_bc31__testmultiplegenomes.RAST.CDS.2448 or Lelliottia_amnigena_S31_bc31__testmultiplegenomes.RAST.CDS.4469 or Lelliottia_amnigena_S31_bc31__testmultiplegenomes.RAST.CDS.4468 or Lelliottia_amnigena_S31_bc31__testmultiplegenomes.RAST.CDS.4467) | -
3-Phospho-D-glycerateNAD+ 2-oxidoreductase | 3-Phospho-D-glycerate + Nicotinamide adenine dinucleotide ⇌ 3-phosphonatooxypyruvate(3-) + proton + Nicotinamide adenine dinucleotide - reduced | cytosol | - | Lelliottia_amnigena_S31_bc31__testmultiplegenomes.RAST.CDS.3523 or Lelliottia_amnigena_S31_bc31__testmultiplegenomes.RAST.CDS.3521 or Lelliottia_amnigena_S31_bc31__testmultiplegenomes.RAST.CDS.3522 | -
Phosphoserine Transaminase | 3-phosphonatooxypyruvate(3-) + L-glutamate → 2-Oxoglutarate + O-Phospho-L-serine | cytosol | 2.6.1.52 | Lelliottia_amnigena_S31_bc31__testmultiplegenomes.RAST.CDS.5800 or Lelliottia_amnigena_S31_bc31__testmultiplegenomes.RAST.CDS.5798 or Lelliottia_amnigena_S31_bc31__testmultiplegenomes.RAST.CDS.5801 or Lelliottia_amnigena_S31_bc31__testmultiplegenomes.RAST.CDS.5799 | -
Phosphoserine Phosphatase (L-Serine) | Water + O-Phospho-L-serine → hydrogenphosphate + L-serine | cytosol | 3.1.3.3 | Lelliottia_amnigena_S31_bc31__testmultiplegenomes.RAST.CDS.1172 | -
d_Serine deaminase | D-serine → Ammonium + Pyruvate | cytosol | 4.3.1.18 | Lelliottia_amnigena_S31_bc31__testmultiplegenomes.RAST.CDS.2119 or Lelliottia_amnigena_S31_bc31__testmultiplegenomes.RAST.CDS.2120 | -
L-allo-Threonine Aldolase | L-Allo-threonine → Acetaldehyde + Glycine | cytosol | - | Lelliottia_amnigena_S31_bc31__testmultiplegenomes.RAST.CDS.5903 | -

Subsystem: Glycine, serine, alanine, and threonine metabolism